# Lipid metabolism > glycerolipid biosynthesis > phosphatidate > mitochondrial lysophosphatidate biosynthesis > glycerol-3-phosphate acyltransferase (GPAT1-3)

Organism: Calamus simplicifolius
Source: MapMan bin assignment (PLAZA 5.0)

Genes assigned to this bin (2):
- CALSI_Maker00040484
- CALSI_Maker00043183

Identifier: 5.2.1.3.1
Parent bin: Lipid metabolism > glycerolipid biosynthesis > phosphatidate > mitochondrial lysophosphatidate biosynthesis
